FoF1-type ATP synthase in Dermabacter vaginalis AD1-86

Genome GCF_001678905.1 (Actinomycetota); 8 of 12 orthologous groups present.

- AtpA, FoF1-type ATP synthase, alpha subunit (COG0056; EC 7.1.2.2): DAD186_RS06595 (WP_065248016.1, 542 aa)
  ATP + H2O + 4 H(+)(in) = ADP + phosphate + 5 H(+)(out)
- AtpD, FoF1-type ATP synthase, beta subunit (COG0055; EC 7.1.2.2): DAD186_RS06585 (WP_065248014.1, 494 aa)
  ATP + H2O + 4 H(+)(in) = ADP + phosphate + 5 H(+)(out)
- AtpG, FoF1-type ATP synthase, gamma subunit (COG0224; EC 7.1.2.2): DAD186_RS06590 (WP_065248015.1, 305 aa)
  ATP + H2O + 4 H(+)(in) = ADP + phosphate + 5 H(+)(out)
- AtpH, FoF1-type ATP synthase, delta subunit (COG0712; EC 7.1.2.2): DAD186_RS06600 (WP_065248017.1, 270 aa)
  ATP + H2O + 4 H(+)(in) = ADP + phosphate + 5 H(+)(out)
- AtpC, FoF1-type ATP synthase, epsilon subunit (COG0355; EC 7.1.2.2): DAD186_RS06580 (WP_236886302.1, 105 aa)
  ATP + H2O + 4 H(+)(in) = ADP + phosphate + 5 H(+)(out)
- AtpB, FoF1-type ATP synthase, membrane subunit a (COG0356; EC 7.1.2.2): DAD186_RS06615 (WP_082991120.1, 268 aa)
  ATP + H2O + 4 H(+)(in) = ADP + phosphate + 5 H(+)(out)
- AtpF, FoF1-type ATP synthase, membrane subunit b or b' (COG0711; EC 7.1.2.2): DAD186_RS06605 (WP_065248018.1, 180 aa)
  ATP + H2O + 4 H(+)(in) = ADP + phosphate + 5 H(+)(out)
- AtpE, FoF1-type ATP synthase, membrane subunit c/Archaeal/vacuolar-type H+-ATPase, subunit K (COG0636; EC 7.1.2.2): DAD186_RS06610 (WP_065248019.1, 76 aa)
  ATP + H2O + 4 H(+)(in) = ADP + phosphate + 5 H(+)(out)
Not found in this genome: AtpI (COG3312), AtpZ (COG5336), Atp1 (COG5756), AtpR (COG5757)
